Estrogen biosynthesis in Myripristis murdjan

Class: Steroid biosynthesis. Proteins placed by automatic annotation (unreviewed entries).

Member: 17beta-estradiol 17-dehydrogenase (EC 1.1.1.62). Genes: hsd17b1 (A0A667X564)
  17beta-estradiol + NADP(+) = estrone + NADPH + H(+) [RHEA:24616]
  17beta-estradiol + NAD(+) = estrone + NADH + H(+) [RHEA:24612]
